Regulon: gene32629-v1.0-hybrid targets
Species: Fragaria vesca
Database: PlantRegMap
Method: promoter motif matches that lie in conserved elements or pass the FunTFBS conservation filter

Targets with a functional binding site (FunTFBS) (10):
gene28696-v1.0-hybrid, gene28697-v1.0-hybrid, gene07653-v1.0-hybrid, gene08282-v1.0-hybrid, gene00185-v1.0-hybrid, gene22660-v1.0-hybrid, gene30585-v1.0-hybrid, gene01319-v1.0-hybrid, gene08690-v1.0-hybrid, gene29674-v1.0-hybrid

Targets with a motif in a conserved element (54):
gene00787-v1.0-hybrid, gene01554-v1.0-hybrid, gene01961-v1.0-hybrid, gene02212-v1.0-hybrid, gene02443-v1.0-hybrid, gene02467-v1.0-hybrid, gene02692-v1.0-hybrid, gene03198-v1.0-hybrid, gene03199-v1.0-hybrid, gene03742-v1.0-hybrid, gene03763-v1.0-hybrid, gene05794-v1.0-hybrid, gene05947-v1.0-hybrid, gene07034-v1.0-hybrid, gene07781-v1.0-hybrid, gene12766-v1.0-hybrid, gene13226-v1.0-hybrid, gene13632-v1.0-hybrid, gene13921-v1.0-hybrid, gene15111-v1.0-hybrid, gene15409-v1.0-hybrid, gene15410-v1.0-hybrid, gene15455-v1.0-hybrid, gene16520-v1.0-hybrid, gene16614-v1.0-hybrid,
gene18628-v1.0-hybrid, gene19039-v1.0-hybrid, gene19174-v1.0-hybrid, gene19264-v1.0-hybrid, gene19479-v1.0-hybrid, gene19486-v1.0-hybrid, gene20259-v1.0-hybrid, gene22228-v1.0-hybrid, gene22229-v1.0-hybrid, gene22451-v1.0-hybrid, gene22661-v1.0-hybrid, gene22662-v1.0-hybrid, gene22932-v1.0-hybrid, gene23565-v1.0-hybrid, gene24927-v1.0-hybrid, gene25550-v1.0-hybrid, gene26043-v1.0-hybrid, gene26791-v1.0-hybrid, gene26907-v1.0-hybrid, gene26910-v1.0-hybrid, gene28117-v1.0-hybrid, gene28320-v1.0-hybrid, gene30383-v1.0-hybrid, gene30502-v1.0-hybrid, gene30503-v1.0-hybrid,
gene31516-v1.0-hybrid, gene32178-v1.0-hybrid, gene35015-v1.0-hybrid, gene35020-v1.0-hybrid
